Organism: Sulfoacidibacillus thermotolerans. Proteins placed by automatic annotation (unreviewed entries).

Sub-pathway: sirohydrochlorin from precorrin-2
Step 1 of 1: precorrin-2 dehydrogenase (EC 1.3.1.76). Genes: BM613_01110 (A0A2U3DBT5)
  precorrin-2 + NAD(+) = sirohydrochlorin + NADH + 2 H(+) [RHEA:15613]

Pathway: siroheme biosynthesis (porphyrin-containing compound metabolism) in Sulfoacidibacillus thermotolerans.
